Pyridoxine 5'-phosphate biosynthesis in Flagellimonas nanhaiensis

Class: Cofactor biosynthesis. Proteins placed by automatic annotation (unreviewed entries).

Sub-pathway: pyridoxine 5'-phosphate from D-erythrose 4-phosphate
Step 3 of 5: phosphoserine transaminase (EC 2.6.1.52). Genes: serC (DX873_05775, A0A371JV12)
  O-phospho-L-serine + 2-oxoglutarate = 3-phosphooxypyruvate + L-glutamate [RHEA:14329]
  4-(phosphooxy)-L-threonine + 2-oxoglutarate = (R)-3-hydroxy-2-oxo-4-phosphooxybutanoate + L-glutamate [RHEA:16573]
Step 5 of 5: pyridoxine 5'-phosphate synthase (EC 2.6.99.2). Genes: pdxJ (DX873_14125, A0A371JNI2)
  3-amino-2-oxopropyl phosphate + 1-deoxy-D-xylulose 5-phosphate = pyridoxine 5'-phosphate + phosphate + 2 H2O + H(+) [RHEA:15265]
